EMBL GEMs Crenotalea thermophila DSM 14807: Glycerophospholipid metabolism
Organism: Crenotalea thermophila DSM 14807
127 reactions and 11 genes.
The model file names no subsystems; reactions are grouped by the subsystem or pathway that their identifiers have in BiGG, VMH, KEGG or MetaCyc, so a group may be only a fragment of its pathway.

1. Acyl-(acyl carrier protein):phosphate acyltransferase (C12:0) (ACPPAT120)
   Dodecanoyl-ACP (n-C12:0ACP) + H+ + Phosphate => Acyl carrier protein + Dodecanoly-phosphate (n-C12:0)  (cytosol)
   Genes: WP_092460565.1 or (WP_092459358.1 and WP_092460565.1)

2. Acyl-phosphate:glycerol-3-phosphate acyltransferase (C12:0) (APG3PAT120)
   Dodecanoly-phosphate (n-C12:0) + Glycerol 3-phosphate => 1-dodecanoyl-sn-glycerol 3-phosphate + H+ + Phosphate  (cytosol)
   Genes: WP_092459892.1

3. 1-tetradecanoyl-sn-glycerol 3-phosphate O-acyltransferase (n-C12:0) (AGPAT120), EC 2.3.1.51
   1-dodecanoyl-sn-glycerol 3-phosphate + Dodecanoyl-ACP (n-C12:0ACP) => Acyl carrier protein + 1,2-didodecanoyl-sn-glycerol 3-phosphate  (cytosol)
   Genes: WP_092460092.1

4. CDP-diacylglycerol synthetase (n-C12:0) (DASYN120), EC 2.7.7.41
   CTP + H+ + 1,2-didodecanoyl-sn-glycerol 3-phosphate => CDP-1,2-didodecanoylglycerol + Diphosphate  (cytosol)
   Genes: WP_092456525.1 or WP_092458324.1

5. Phosphatidylglycerol synthase (n-C12:0) (PGSA120), EC 2.7.8.5
   CDP-1,2-didodecanoylglycerol + Glycerol 3-phosphate => CMP + H+ + Phosphatidylglycerophosphate (didodecanoyl, n-C12:0)  (cytosol)

6. Phosphatidylglycerol phosphate phosphatase (n-C14:0) (PGPP120), EC 3.1.3.27
   H2O + Phosphatidylglycerophosphate (didodecanoyl, n-C12:0) => Phosphatidylglycerol (didodecanoyl, n-C12:0) + Phosphate  (cytosol)
   Genes: WP_092457036.1

7. Phosphatidylserine syntase (n-C12:0) (PSSA120), EC 2.7.8.8
   CDP-1,2-didodecanoylglycerol + L-Serine => CMP + H+ + Phosphatidylserine (didodecanoyl, n-C12:0)  (cytosol)
   Genes: WP_092460022.1

8. Phosphatidylserine decarboxylase (n-C12:0) (PSD120), EC 4.1.1.65
   H+ + Phosphatidylserine (didodecanoyl, n-C12:0) => CO2 + Phosphatidylethanolamine (didodecanoyl, n-C12:0)  (cytosol)
   Genes: WP_092458321.1

9. Phosphatidate phosphatase (n-C12:0) (PAPA120)
   H2O + 1,2-didodecanoyl-sn-glycerol 3-phosphate => 1,2-Diacyl-sn-glycerol (didodecanoyl, n-C12:0) + Phosphate  (cytosol)
   Genes: WP_092457036.1

10. Diacylglycerol kinase (n-C12:0) (DAGK120)
   1,2-Diacyl-sn-glycerol (didodecanoyl, n-C12:0) + ATP => ADP + H+ + 1,2-didodecanoyl-sn-glycerol 3-phosphate  (cytosol)

11. Acyl-(acyl carrier protein):phosphate acyltransferase (C14:0) (ACPPAT140)
   H+ + Myristoyl-ACP (n-C14:0ACP) + Phosphate => Acyl carrier protein + Tetradecanoyl-phosphate (n-C14:0)  (cytosol)
   Genes: WP_092460565.1 or (WP_092459358.1 and WP_092460565.1)

12. Acyl-phosphate:glycerol-3-phosphate acyltransferase (C14:0) (APG3PAT140)
   Glycerol 3-phosphate + Tetradecanoyl-phosphate (n-C14:0) => 1-tetradecanoyl-sn-glycerol 3-phosphate + H+ + Phosphate  (cytosol)
   Genes: WP_092459892.1

13. 1-tetradecanoyl-sn-glycerol 3-phosphate O-acyltransferase (n-C14:0) (AGPAT140), EC 2.3.1.51
   1-tetradecanoyl-sn-glycerol 3-phosphate + Myristoyl-ACP (n-C14:0ACP) => Acyl carrier protein + 1,2-ditetradecanoyl-sn-glycerol 3-phosphate  (cytosol)

14. CDP-diacylglycerol synthetase (n-C14:0) (DASYN140), EC 2.7.7.41
   CTP + H+ + 1,2-ditetradecanoyl-sn-glycerol 3-phosphate => CDP-1,2-ditetradecanoylglycerol + Diphosphate  (cytosol)
   Genes: WP_092456525.1 or WP_092458324.1

15. Phosphatidylglycerol synthase (n-C14:0) (PGSA140)
   CDP-1,2-ditetradecanoylglycerol + Glycerol 3-phosphate => CMP + H+ + Phosphatidylglycerophosphate (ditetradecanoyl, n-C14:0)  (cytosol)

16. Phosphatidylglycerol phosphate phosphatase (n-C14:0) (PGPP140)
   H2O + Phosphatidylglycerophosphate (ditetradecanoyl, n-C14:0) => Phosphatidylglycerol (ditetradecanoyl, n-C14:0) + Phosphate  (cytosol)
   Genes: WP_092457036.1

17. Phosphatidylserine syntase (n-C14:0) (PSSA140)
   CDP-1,2-ditetradecanoylglycerol + L-Serine => CMP + H+ + Phosphatidylserine (ditetradecanoyl, n-C14:0)  (cytosol)
   Genes: WP_092460022.1

18. Phosphatidylserine decarboxylase (n-C14:0) (PSD140)
   H+ + Phosphatidylserine (ditetradecanoyl, n-C14:0) => CO2 + Phosphatidylethanolamine (ditetradecanoyl, n-C14:0)  (cytosol)
   Genes: WP_092458321.1

19. Phosphatidate phosphatase (n-C14:0) (PAPA140)
   H2O + 1,2-ditetradecanoyl-sn-glycerol 3-phosphate => 1,2-Diacyl-sn-glycerol (ditetradecanoyl, n-C14:0) + Phosphate  (cytosol)
   Genes: WP_092457036.1

20. Diacylglycerol kinase (n-C14:0) (DAGK140)
   1,2-Diacyl-sn-glycerol (ditetradecanoyl, n-C14:0) + ATP => ADP + H+ + 1,2-ditetradecanoyl-sn-glycerol 3-phosphate  (cytosol)

21. Acyl-(acyl carrier protein):phosphate acyltransferase (C14:1) (ACPPAT141)
   H+ + Phosphate + Cis-tetradec-7-enoyl-[acyl-carrier protein] (n-C14:1) => Acyl carrier protein + Tetradecanoyl-phosphate (n-C14:1)  (cytosol)
   Genes: WP_092460565.1 or (WP_092459358.1 and WP_092460565.1)

22. Acylphosphatase (C14:1) (APH141)
   H2O + Tetradecanoyl-phosphate (n-C14:1) => 2 H+ + Phosphate + Tetradecenoate (n-C14:1)  (cytosol)

23. 2-acyl-glycerophospho-ethanolamine acyltransferase (n-C14:1) (2AGPEAT141)
   2-Acyl-sn-glycero-3-phosphoethanolamine (n-C14:1) + ATP + Tetradecenoate (n-C14:1) => AMP + Phosphatidylethanolamine (ditetradec-7-enoyl, n-C14:1) + Diphosphate  (cytosol)

24. Acyl-(acyl carrier protein):phosphate acyltransferase (C16:0) (ACPPAT160)
   H+ + Palmitoyl-ACP (n-C16:0ACP) + Phosphate => Acyl carrier protein + Hexadecanoyl-phosphate (n-C16:0)  (cytosol)
   Genes: WP_092460565.1 or (WP_092459358.1 and WP_092460565.1)

25. Acyl-phosphate:glycerol-3-phosphate acyltransferase (C16:0) (APG3PAT160)
   Glycerol 3-phosphate + Hexadecanoyl-phosphate (n-C16:0) => 1-hexadecanoyl-sn-glycerol 3-phosphate + H+ + Phosphate  (cytosol)
   Genes: WP_092459892.1

26. 1-hexadecanoyl-sn-glycerol 3-phosphate O-acyltransferase (n-C16:0) (AGPAT160), EC 2.3.1.51
   1-hexadecanoyl-sn-glycerol 3-phosphate + Palmitoyl-ACP (n-C16:0ACP) => Acyl carrier protein + 1,2-dihexadecanoyl-sn-glycerol 3-phosphate  (cytosol)
   Genes: WP_092460092.1

27. CDP-diacylglycerol synthetase (n-C16:0) (DASYN160), EC 2.7.7.41
   CTP + H+ + 1,2-dihexadecanoyl-sn-glycerol 3-phosphate => CDP-1,2-dihexadecanoylglycerol + Diphosphate  (cytosol)
   Genes: WP_092456525.1 or WP_092458324.1

28. Phosphatidylglycerol synthase (n-C16:0) (PGSA160), EC 2.7.8.5
   CDP-1,2-dihexadecanoylglycerol + Glycerol 3-phosphate => CMP + H+ + Phosphatidylglycerophosphate (dihexadecanoyl, n-C16:0)  (cytosol)

29. Phosphatidylglycerol phosphate phosphatase (n-C16:0) (PGPP160), EC 3.1.3.27
   H2O + Phosphatidylglycerophosphate (dihexadecanoyl, n-C16:0) => Phosphatidylglycerol (dihexadecanoyl, n-C16:0) + Phosphate  (cytosol)
   Genes: WP_092457036.1

30. Phosphatidylserine syntase (n-C16:0) (PSSA160), EC 2.7.8.8
   CDP-1,2-dihexadecanoylglycerol + L-Serine => CMP + H+ + Phosphatidylserine (dihexadecanoyl, n-C16:0)  (cytosol)
   Genes: WP_092460022.1

31. Phosphatidylserine decarboxylase (n-C16:0) (PSD160), EC 4.1.1.65
   H+ + Phosphatidylserine (dihexadecanoyl, n-C16:0) => CO2 + Phosphatidylethanolamine (dihexadecanoyl, n-C16:0)  (cytosol)
   Genes: WP_092458321.1

32. Phosphatidate phosphatase (n-C16:0) (PAPA160), EC 3.1.3.4
   H2O + 1,2-dihexadecanoyl-sn-glycerol 3-phosphate => 1,2-Diacyl-sn-glycerol (dihexadecanoyl, n-C16:0) + Phosphate  (cytosol)
   Genes: WP_092457036.1

33. Diacylglycerol kinase (n-C16:0) (DAGK160), EC 2.7.1.107
   1,2-Diacyl-sn-glycerol (dihexadecanoyl, n-C16:0) + ATP => ADP + H+ + 1,2-dihexadecanoyl-sn-glycerol 3-phosphate  (cytosol)

34. Acyl-(acyl carrier protein):phosphate acyltransferase (C16:1) (ACPPAT161)
   H+ + Cis-hexadec-9-enoyl-[acyl-carrier protein] (n-C16:1) + Phosphate => Acyl carrier protein + Hexadecanoyl-phosphate (n-C16:1)  (cytosol)
   Genes: WP_092460565.1 or (WP_092459358.1 and WP_092460565.1)

35. Acyl-phosphate:glycerol-3-phosphate acyltransferase (C16:1) (APG3PAT161)
   Glycerol 3-phosphate + Hexadecanoyl-phosphate (n-C16:1) => 1-hexadec-9-enoyl-sn-glycerol 3-phosphate + H+ + Phosphate  (cytosol)
   Genes: WP_092459892.1

36. 1-hexadec-7-enoyl-sn-glycerol 3-phosphate O-acyltransferase (n-C16:1) (AGPAT161), EC 2.3.1.51
   1-hexadec-9-enoyl-sn-glycerol 3-phosphate + Cis-hexadec-9-enoyl-[acyl-carrier protein] (n-C16:1) => Acyl carrier protein + 1,2-dihexadec-9-enoyl-sn-glycerol 3-phosphate  (cytosol)
   Genes: WP_092460092.1

37. CDP-diacylglycerol synthetase (n-C16:1) (DASYN161), EC 2.7.7.41
   CTP + H+ + 1,2-dihexadec-9-enoyl-sn-glycerol 3-phosphate => CDP-1,2-dihexadec-9-enoylglycerol + Diphosphate  (cytosol)
   Genes: WP_092456525.1 or WP_092458324.1

38. Phosphatidylglycerol synthase (n-C16:1) (PGSA161), EC 2.7.8.5
   CDP-1,2-dihexadec-9-enoylglycerol + Glycerol 3-phosphate => CMP + H+ + Phosphatidylglycerophosphate (dihexadec-9-enoyl, n-C16:1)  (cytosol)

39. Phosphatidylglycerol phosphate phosphatase (n-C16:1) (PGPP161), EC 3.1.3.27
   H2O + Phosphatidylglycerophosphate (dihexadec-9-enoyl, n-C16:1) => Phosphatidylglycerol (dihexadec-9-enoyl, n-C16:1) + Phosphate  (cytosol)
   Genes: WP_092457036.1

40. Phosphatidylserine syntase (n-C16:1) (PSSA161), EC 2.7.8.8
   CDP-1,2-dihexadec-9-enoylglycerol + L-Serine => CMP + H+ + Phosphatidylserine (dihexadec-9-enoyl, n-C16:1)  (cytosol)
   Genes: WP_092460022.1

41. Phosphatidylserine decarboxylase (n-C16:1) (PSD161), EC 4.1.1.65
   H+ + Phosphatidylserine (dihexadec-9-enoyl, n-C16:1) => CO2 + Phosphatidylethanolamine (dihexadec-9enoyl, n-C16:1)  (cytosol)
   Genes: WP_092458321.1

42. Phosphatidate phosphatase (n-C16:1) (PAPA161)
   H2O + 1,2-dihexadec-9-enoyl-sn-glycerol 3-phosphate => 1,2-Diacyl-sn-glycerol (dihexadec-9-enoyl, n-C16:1) + Phosphate  (cytosol)
   Genes: WP_092457036.1

43. Diacylglycerol kinase (n-C16:1) (DAGK161)
   1,2-Diacyl-sn-glycerol (dihexadec-9-enoyl, n-C16:1) + ATP => ADP + H+ + 1,2-dihexadec-9-enoyl-sn-glycerol 3-phosphate  (cytosol)

44. Acyl-(acyl carrier protein):phosphate acyltransferase (C18:0) (ACPPAT180)
   H+ + Octadecanoyl-ACP (n-C18:0ACP) + Phosphate => Acyl carrier protein + Octadecanoyl-phosphate (n-C18:0)  (cytosol)
   Genes: WP_092460565.1 or (WP_092459358.1 and WP_092460565.1)

45. Acyl-phosphate:glycerol-3-phosphate acyltransferase (C18:0) (APG3PAT180)
   Glycerol 3-phosphate + Octadecanoyl-phosphate (n-C18:0) => 1-octadecanoyl-sn-glycerol 3-phosphate + H+ + Phosphate  (cytosol)
   Genes: WP_092459892.1

46. 1-octadecanoyl-sn-glycerol 3-phosphate O-acyltransferase (n-C18:0) (AGPAT180), EC 2.3.1.51
   1-octadecanoyl-sn-glycerol 3-phosphate + Octadecanoyl-ACP (n-C18:0ACP) => Acyl carrier protein + 1,2-dioctadecanoyl-sn-glycerol 3-phosphate  (cytosol)
   Genes: WP_092460092.1

47. CDP-diacylglycerol synthetase (n-C18:0) (DASYN180), EC 2.7.7.41
   CTP + H+ + 1,2-dioctadecanoyl-sn-glycerol 3-phosphate => CDP-1,2-dioctadecanoylglycerol + Diphosphate  (cytosol)
   Genes: WP_092456525.1 or WP_092458324.1

48. Phosphatidylglycerol synthase (n-C18:0) (PGSA180), EC 2.7.8.5
   CDP-1,2-dioctadecanoylglycerol + Glycerol 3-phosphate => CMP + H+ + Phosphatidylglycerophosphate (dioctadecanoyl, n-C18:0)  (cytosol)

49. Phosphatidylglycerol phosphate phosphatase (n-C18:0) (PGPP180), EC 3.1.3.27
   H2O + Phosphatidylglycerophosphate (dioctadecanoyl, n-C18:0) => Phosphatidylglycerol (dioctadecanoyl, n-C18:0) + Phosphate  (cytosol)
   Genes: WP_092457036.1

50. Phosphatidylserine syntase (n-C18:0) (PSSA180), EC 2.7.8.8
   CDP-1,2-dioctadecanoylglycerol + L-Serine => CMP + H+ + Phosphatidylserine (dioctadecanoyl, n-C18:0)  (cytosol)
   Genes: WP_092460022.1

51. Phosphatidylserine decarboxylase (n-C18:0) (PSD180), EC 4.1.1.65
   H+ + Phosphatidylserine (dioctadecanoyl, n-C18:0) => CO2 + Phosphatidylethanolamine (dioctadecanoyl, n-C18:0)  (cytosol)
   Genes: WP_092458321.1

52. Phosphatidate phosphatase (n-C18:0) (PAPA180)
   H2O + 1,2-dioctadecanoyl-sn-glycerol 3-phosphate => 1,2-Diacyl-sn-glycerol (dioctadecanoyl, n-C18:0) + Phosphate  (cytosol)
   Genes: WP_092457036.1

53. Diacylglycerol kinase (n-C18:0) (DAGK180)
   1,2-Diacyl-sn-glycerol (dioctadecanoyl, n-C18:0) + ATP => ADP + H+ + 1,2-dioctadecanoyl-sn-glycerol 3-phosphate  (cytosol)

54. Acyl-(acyl carrier protein):phosphate acyltransferase (C18:1) (ACPPAT181)
   H+ + Cis-octadec-11-enoyl-[acyl-carrier protein] (n-C18:1) + Phosphate => Acyl carrier protein + Octadecanoyl-phosphate (n-C18:1)  (cytosol)
   Genes: WP_092460565.1 or (WP_092459358.1 and WP_092460565.1)

55. Acyl-phosphate:glycerol-3-phosphate acyltransferase (C18:1) (APG3PAT181)
   Glycerol 3-phosphate + Octadecanoyl-phosphate (n-C18:1) => 1-octadec-11-enoyl-sn-glycerol 3-phosphate + H+ + Phosphate  (cytosol)
   Genes: WP_092459892.1

56. 1-octadec-7-enoyl-sn-glycerol 3-phosphate O-acyltransferase (n-C18:1) (AGPAT181), EC 2.3.1.51
   1-octadec-11-enoyl-sn-glycerol 3-phosphate + Cis-octadec-11-enoyl-[acyl-carrier protein] (n-C18:1) => Acyl carrier protein + 1,2-dioctadec-11-enoyl-sn-glycerol 3-phosphate  (cytosol)
   Genes: WP_092460092.1

57. CDP-diacylglycerol synthetase (n-C18:1) (DASYN181), EC 2.7.7.41
   CTP + H+ + 1,2-dioctadec-11-enoyl-sn-glycerol 3-phosphate => CDP-1,2-dioctadec-11-enoylglycerol + Diphosphate  (cytosol)
   Genes: WP_092456525.1 or WP_092458324.1

58. Phosphatidylglycerol synthase (n-C18:1) (PGSA181), EC 2.7.8.5
   CDP-1,2-dioctadec-11-enoylglycerol + Glycerol 3-phosphate => CMP + H+ + Phosphatidylglycerophosphate (dioctadec-11-enoyl, n-C18:1)  (cytosol)

59. Phosphatidylglycerol phosphate phosphatase (n-C18:1) (PGPP181), EC 3.1.3.27
   H2O + Phosphatidylglycerophosphate (dioctadec-11-enoyl, n-C18:1) => Phosphatidylglycerol (dioctadec-11-enoyl, n-C18:1) + Phosphate  (cytosol)
   Genes: WP_092457036.1

60. Phosphatidylserine syntase (n-C18:1) (PSSA181), EC 2.7.8.8
   CDP-1,2-dioctadec-11-enoylglycerol + L-Serine => CMP + H+ + Phosphatidylserine (dioctadec-11-enoyl, n-C18:1)  (cytosol)
   Genes: WP_092460022.1

61. Phosphatidylserine decarboxylase (n-C18:1) (PSD181), EC 4.1.1.65
   H+ + Phosphatidylserine (dioctadec-11-enoyl, n-C18:1) => CO2 + Phosphatidylethanolamine (dioctadec-11-enoyl, n-C18:1)  (cytosol)
   Genes: WP_092458321.1

62. Phosphatidate phosphatase (n-C18:1) (PAPA181)
   H2O + 1,2-dioctadec-11-enoyl-sn-glycerol 3-phosphate => 1,2-Diacyl-sn-glycerol (dioctadec-11-enoyl, n-C18:1) + Phosphate  (cytosol)
   Genes: WP_092457036.1

63. Diacylglycerol kinase (n-C18:1) (DAGK181)
   1,2-Diacyl-sn-glycerol (dioctadec-11-enoyl, n-C18:1) + ATP => ADP + H+ + 1,2-dioctadec-11-enoyl-sn-glycerol 3-phosphate  (cytosol)

64. Aldose reductase (acetol) (ALR4x)
   Acetol + H+ + NADH => (R)-Propane-1,2-diol + NAD+  (cytosol)

65. Lysophospholipase L2 (2-acylglycerophosphoethanolamine, n-C12:0) (LPLIPAL2E120)
   2-Acyl-sn-glycero-3-phosphoethanolamine (n-C12:0) + H2O => Dodecanoate (n-C12:0) + Sn-Glycero-3-phosphoethanolamine + H+  (cytosol)

66. Glycerophosphodiester phosphodiesterase (Glycerophosphoethanolamine) (GPDDA2), EC 3.1.4.46
   Sn-Glycero-3-phosphoethanolamine + H2O => Ethanolamine + Glycerol 3-phosphate + H+  (cytosol)
   Genes: WP_092456432.1

67. Glycerol-3-phosphate acyltransferase (C12:0) (G3PAT120), EC 2.3.1.15
   Dodecanoyl-ACP (n-C12:0ACP) + Glycerol 3-phosphate => 1-dodecanoyl-sn-glycerol 3-phosphate + Acyl carrier protein  (cytosol)
   Genes: WP_092460565.1

68. Glycerol-3-phosphate acyltransferase (C14:0) (G3PAT140), EC 2.3.1.15
   Glycerol 3-phosphate + Myristoyl-ACP (n-C14:0ACP) => 1-tetradecanoyl-sn-glycerol 3-phosphate + Acyl carrier protein  (cytosol)
   Genes: WP_092460565.1

69. Glycerol-3-phosphate acyltransferase (C16:0) (G3PAT160), EC 2.3.1.15
   Glycerol 3-phosphate + Palmitoyl-ACP (n-C16:0ACP) => 1-hexadecanoyl-sn-glycerol 3-phosphate + Acyl carrier protein  (cytosol)
   Genes: WP_092460565.1

70. Glycerol-3-phosphate acyltransferase (C16:1) (G3PAT161), EC 2.3.1.15
   Glycerol 3-phosphate + Cis-hexadec-9-enoyl-[acyl-carrier protein] (n-C16:1) => 1-hexadec-9-enoyl-sn-glycerol 3-phosphate + Acyl carrier protein  (cytosol)
   Genes: WP_092460565.1

71. Glycerol-3-phosphate acyltransferase (C18:0) (G3PAT180), EC 2.3.1.15
   Glycerol 3-phosphate + Octadecanoyl-ACP (n-C18:0ACP) => 1-octadecanoyl-sn-glycerol 3-phosphate + Acyl carrier protein  (cytosol)
   Genes: WP_092460565.1

72. Glycerol-3-phosphate acyltransferase (C18:1) (G3PAT181), EC 2.3.1.15
   Glycerol 3-phosphate + Cis-octadec-11-enoyl-[acyl-carrier protein] (n-C18:1) => 1-octadec-11-enoyl-sn-glycerol 3-phosphate + Acyl carrier protein  (cytosol)
   Genes: WP_092460565.1

73. Glycerol-3-phosphate dehydrogenase (NAD) (G3PD1), EC 1.1.1.94
   Glycerol 3-phosphate + NAD+ <=> Dihydroxyacetone phosphate + H+ + NADH  (cytosol)
   Genes: WP_092459054.1

74. Phosphatidylglycerol synthase (n-C14:1) (PGSA141)
   CDP-1,2-ditetradec-7-enoylglycerol + Glycerol 3-phosphate => CMP + H+ + Phosphatidylglycerophosphate (ditetradec-7-enoyl, n-C14:1)  (cytosol)

75. Phosphatidylglycerol phosphate phosphatase (n-C14:1) (PGPP141)
   H2O + Phosphatidylglycerophosphate (ditetradec-7-enoyl, n-C14:1) => Phosphatidylglycerol (ditetradec-7-enoyl, n-C14:1) + Phosphate  (cytosol)
   Genes: WP_092457036.1

76. Lysophospholipase L2 (2-acylglycerophosphoethanolamine, n-C14:0) (LPLIPAL2E140)
   2-Acyl-sn-glycero-3-phosphoethanolamine (n-C14:0) + H2O => Sn-Glycero-3-phosphoethanolamine + H+ + Tetradecanoate (n-C14:0)  (cytosol)

77. Lysophospholipase L2 (2-acylglycerophosphoethanolamine, n-C18:0) (LPLIPAL2E180), EC 3.1.1.5
   2-Acyl-sn-glycero-3-phosphoethanolamine (n-C18:0) + H2O => Sn-Glycero-3-phosphoethanolamine + H+ + Octadecanoate (n-C18:0)  (cytosol)

78. Lysophospholipase L2 (2-acylglycerophosphoglycerol, n-C12:0) (LPLIPAL2G120)
   2-Acyl-sn-glycero-3-phosphoglycerol (n-C12:0) + H2O => Dodecanoate (n-C12:0) + Glycerophosphoglycerol + H+  (cytosol)

79. Glycerophosphodiester phosphodiesterase (Glycerophosphoglycerol) (GPDDA4), EC 3.1.4.46
   Glycerophosphoglycerol + H2O => Glycerol + Glycerol 3-phosphate + H+  (cytosol)
   Genes: WP_092456432.1

80. Lysophospholipase L2 (2-acylglycerophosphoglycerol, n-C14:0) (LPLIPAL2G140)
   2-Acyl-sn-glycero-3-phosphoglycerol (n-C14:0) + H2O => Glycerophosphoglycerol + H+ + Tetradecanoate (n-C14:0)  (cytosol)

81. Lysophospholipase L2 (2-acylglycerophosphoglycerol, n-C16:1) (LPLIPAL2G161)
   2-Acyl-sn-glycero-3-phosphoglycerol (n-C16:1) + H2O => Glycerophosphoglycerol + H+ + Hexadecenoate (n-C16:1)  (cytosol)

82. Lysophospholipase L2 (2-acylglycerophosphoglycerol, n-C18:0) (LPLIPAL2G180)
   2-Acyl-sn-glycero-3-phosphoglycerol (n-C18:0) + H2O => Glycerophosphoglycerol + H+ + Octadecanoate (n-C18:0)  (cytosol)

83. Lysophospholipase L2 (2-acylglycerophosphoglycerol, n-C18:1) (LPLIPAL2G181)
   2-Acyl-sn-glycero-3-phosphoglycerol (n-C18:1) + H2O => Glycerophosphoglycerol + H+ + Octadecenoate (n-C18:1)  (cytosol)

84. Phosphatidylglycerol phosphate phosphatase (periplasm, n-C14:0) (PGPP120pp), EC 3.1.3.27
   H2O + Phosphatidylglycerophosphate (didodecanoyl, n-C12:0) => Phosphatidylglycerol (didodecanoyl, n-C12:0) + Phosphate  (periplasm)
   Genes: WP_092457036.1

85. Cardiolipin synthase (periplasmic, n-C12:0) (CLPNS120pp)
   2 Phosphatidylglycerol (didodecanoyl, n-C12:0) <=> Cardiolipin (tetradodecanoyl, n-C12:0) + Glycerol  (periplasm)

86. Cardiolipin hydrolase (periplasm, n-C12:0) (CLPNH120pp)
   Cardiolipin (tetradodecanoyl, n-C12:0) + H2O => H+ + 1,2-didodecanoyl-sn-glycerol 3-phosphate + Phosphatidylglycerol (didodecanoyl, n-C12:0)  (periplasm)

87. Phosphatidate phosphatase (periplasmic, n-C12:0) (PAPA120pp)
   H2O + 1,2-didodecanoyl-sn-glycerol 3-phosphate => 1,2-Diacyl-sn-glycerol (didodecanoyl, n-C12:0) + Phosphate  (periplasm)
   Genes: WP_092457036.1

88. Phospholipase A1 (phosphatidylglycerol, n-C12:0) (periplasm) (PLIPA1G120pp)
   H2O + Phosphatidylglycerol (didodecanoyl, n-C12:0) => 2-Acyl-sn-glycero-3-phosphoglycerol (n-C12:0) + Dodecanoate (n-C12:0) + H+  (periplasm)

89. Cardiolipin synthase (periplasmic, n-C14:0) (CLPNS140pp)
   2 Phosphatidylglycerol (ditetradecanoyl, n-C14:0) <=> Cardiolipin (tetratetradecanoyl, n-C14:0) + Glycerol  (periplasm)

90. Cardiolipin hydrolase (periplasm, n-C14:0) (CLPNH140pp)
   Cardiolipin (tetratetradecanoyl, n-C14:0) + H2O => H+ + 1,2-ditetradecanoyl-sn-glycerol 3-phosphate + Phosphatidylglycerol (ditetradecanoyl, n-C14:0)  (periplasm)

91. Phosphatidate phosphatase (periplasmic, n-C14:0) (PAPA140pp)
   H2O + 1,2-ditetradecanoyl-sn-glycerol 3-phosphate => 1,2-Diacyl-sn-glycerol (ditetradecanoyl, n-C14:0) + Phosphate  (periplasm)
   Genes: WP_092457036.1

92. Phospholipase A1 (phosphatidylglycerol, n-C14:0) (periplasm) (PLIPA1G140pp)
   H2O + Phosphatidylglycerol (ditetradecanoyl, n-C14:0) => 2-Acyl-sn-glycero-3-phosphoglycerol (n-C14:0) + H+ + Tetradecanoate (n-C14:0)  (periplasm)

93. Cardiolipin synthase (periplasmic, n-C14:1) (CLPNS141pp)
   2 Phosphatidylglycerol (ditetradec-7-enoyl, n-C14:1) <=> Cardiolipin (tetratetradec-7-enoyl, n-C14:1) + Glycerol  (periplasm)

94. Cardiolipin hydrolase (periplasm, n-C14:1) (CLPNH141pp)
   Cardiolipin (tetratetradec-7-enoyl, n-C14:1) + H2O => H+ + 1,2-ditetradec-7-enoyl-sn-glycerol 3-phosphate + Phosphatidylglycerol (ditetradec-7-enoyl, n-C14:1)  (periplasm)

95. Phosphatidate phosphatase (periplasmic, n-C14:1) (PAPA141pp)
   H2O + 1,2-ditetradec-7-enoyl-sn-glycerol 3-phosphate => 1,2-Diacyl-sn-glycerol (ditetradec-7-enoyl, n-C14:1) + Phosphate  (periplasm)
   Genes: WP_092457036.1

96. Cardiolipin synthase (periplasmic, n-C16:0) (CLPNS160pp)
   2 Phosphatidylglycerol (dihexadecanoyl, n-C16:0) <=> Cardiolipin (tetrahexadecanoyl, n-C16:0) + Glycerol  (periplasm)

97. Cardiolipin hydrolase (periplasm, n-C16:0) (CLPNH160pp)
   Cardiolipin (tetrahexadecanoyl, n-C16:0) + H2O => H+ + 1,2-dihexadecanoyl-sn-glycerol 3-phosphate + Phosphatidylglycerol (dihexadecanoyl, n-C16:0)  (periplasm)

98. Phosphatidate phosphatase (periplasmic, n-C16:0) (PAPA160pp), EC 3.1.3.4
   H2O + 1,2-dihexadecanoyl-sn-glycerol 3-phosphate => 1,2-Diacyl-sn-glycerol (dihexadecanoyl, n-C16:0) + Phosphate  (periplasm)
   Genes: WP_092457036.1

99. Phospholipase A2 (phosphatidylglycerol, n-C16:0) (periplasm) (PLIPA2G160pp)
   H2O + Phosphatidylglycerol (dihexadecanoyl, n-C16:0) => 1-Acyl-sn-glycero-3-phosphoglycerol (n-C16:0) + H+ + Hexadecanoate (n-C16:0)  (periplasm)

100. Lysophospholipase L1 (2-acylglycerophosphoglycerol, n-C16:0) (periplasm) (LPLIPAL1G160pp)
   1-Acyl-sn-glycero-3-phosphoglycerol (n-C16:0) + H2O => Glycerophosphoglycerol + H+ + Hexadecanoate (n-C16:0)  (periplasm)

101. Cardiolipin synthase (periplasmic, n-C16:1) (CLPNS161pp)
   2 Phosphatidylglycerol (dihexadec-9-enoyl, n-C16:1) <=> Cardiolipin (tetrahexadec-9-enoyl, n-C16:1) + Glycerol  (periplasm)

102. Cardiolipin hydrolase (periplasm, n-C16:1) (CLPNH161pp)
   Cardiolipin (tetrahexadec-9-enoyl, n-C16:1) + H2O => H+ + 1,2-dihexadec-9-enoyl-sn-glycerol 3-phosphate + Phosphatidylglycerol (dihexadec-9-enoyl, n-C16:1)  (periplasm)

103. Phosphatidate phosphatase (periplasmic, n-C16:1) (PAPA161pp)
   H2O + 1,2-dihexadec-9-enoyl-sn-glycerol 3-phosphate => 1,2-Diacyl-sn-glycerol (dihexadec-9-enoyl, n-C16:1) + Phosphate  (periplasm)
   Genes: WP_092457036.1

104. Phospholipase A1 (phosphatidylglycerol, n-C16:1) (periplasm) (PLIPA1G161pp)
   H2O + Phosphatidylglycerol (dihexadec-9-enoyl, n-C16:1) => 2-Acyl-sn-glycero-3-phosphoglycerol (n-C16:1) + H+ + Hexadecenoate (n-C16:1)  (periplasm)

105. Cardiolipin synthase (periplasmic, n-C18:0) (CLPNS180pp)
   2 Phosphatidylglycerol (dioctadecanoyl, n-C18:0) <=> Cardiolipin (tetraoctadecanoyl, n-C18:0) + Glycerol  (periplasm)

106. Cardiolipin hydrolase (periplasm, n-C18:0) (CLPNH180pp)
   Cardiolipin (tetraoctadecanoyl, n-C18:0) + H2O => H+ + 1,2-dioctadecanoyl-sn-glycerol 3-phosphate + Phosphatidylglycerol (dioctadecanoyl, n-C18:0)  (periplasm)

107. Phosphatidate phosphatase (periplasmic, n-C18:0) (PAPA180pp)
   H2O + 1,2-dioctadecanoyl-sn-glycerol 3-phosphate => 1,2-Diacyl-sn-glycerol (dioctadecanoyl, n-C18:0) + Phosphate  (periplasm)
   Genes: WP_092457036.1

108. Phospholipase A1 (phosphatidylglycerol, n-C18:0) (periplasm) (PLIPA1G180pp)
   H2O + Phosphatidylglycerol (dioctadecanoyl, n-C18:0) => 2-Acyl-sn-glycero-3-phosphoglycerol (n-C18:0) + H+ + Octadecanoate (n-C18:0)  (periplasm)

109. Cardiolipin synthase (periplasmic, n-C18:1) (CLPNS181pp)
   2 Phosphatidylglycerol (dioctadec-11-enoyl, n-C18:1) <=> Cardiolipin (tetraoctadec-11-enoyl, n-C18:1) + Glycerol  (periplasm)

110. Cardiolipin hydrolase (periplasm, n-C18:1) (CLPNH181pp)
   Cardiolipin (tetraoctadec-11-enoyl, n-C18:1) + H2O => H+ + 1,2-dioctadec-11-enoyl-sn-glycerol 3-phosphate + Phosphatidylglycerol (dioctadec-11-enoyl, n-C18:1)  (periplasm)

111. Phosphatidate phosphatase (periplasmic, n-C18:1) (PAPA181pp)
   H2O + 1,2-dioctadec-11-enoyl-sn-glycerol 3-phosphate => 1,2-Diacyl-sn-glycerol (dioctadec-11-enoyl, n-C18:1) + Phosphate  (periplasm)
   Genes: WP_092457036.1

112. Phospholipase A1 (phosphatidylglycerol, n-C18:1) (periplasm) (PLIPA1G181pp)
   H2O + Phosphatidylglycerol (dioctadec-11-enoyl, n-C18:1) => 2-Acyl-sn-glycero-3-phosphoglycerol (n-C18:1) + H+ + Octadecenoate (n-C18:1)  (periplasm)

113. Phosphatidylglycerol phosphate phosphatase (periplasm, n-C14:0) (PGPP140pp)
   H2O + Phosphatidylglycerophosphate (ditetradecanoyl, n-C14:0) => Phosphatidylglycerol (ditetradecanoyl, n-C14:0) + Phosphate  (periplasm)
   Genes: WP_092457036.1

114. Phosphatidylglycerol phosphate phosphatase (periplasm, n-C14:1) (PGPP141pp)
   H2O + Phosphatidylglycerophosphate (ditetradec-7-enoyl, n-C14:1) => Phosphatidylglycerol (ditetradec-7-enoyl, n-C14:1) + Phosphate  (periplasm)
   Genes: WP_092457036.1

115. Phosphatidylglycerol phosphate phosphatase (periplasm, n-C16:0) (PGPP160pp), EC 3.1.3.27
   H2O + Phosphatidylglycerophosphate (dihexadecanoyl, n-C16:0) => Phosphatidylglycerol (dihexadecanoyl, n-C16:0) + Phosphate  (periplasm)
   Genes: WP_092457036.1

116. Phosphatidylglycerol phosphate phosphatase (periplasm, n-C16:1) (PGPP161pp), EC 3.1.3.27
   H2O + Phosphatidylglycerophosphate (dihexadec-9-enoyl, n-C16:1) => Phosphatidylglycerol (dihexadec-9-enoyl, n-C16:1) + Phosphate  (periplasm)
   Genes: WP_092457036.1

117. Phosphatidylglycerol phosphate phosphatase (periplasm, n-C18:0) (PGPP180pp), EC 3.1.3.27
   H2O + Phosphatidylglycerophosphate (dioctadecanoyl, n-C18:0) => Phosphatidylglycerol (dioctadecanoyl, n-C18:0) + Phosphate  (periplasm)
   Genes: WP_092457036.1

118. Phosphatidylglycerol phosphate phosphatase (periplasm, n-C18:1) (PGPP181pp), EC 3.1.3.27
   H2O + Phosphatidylglycerophosphate (dioctadec-11-enoyl, n-C18:1) => Phosphatidylglycerol (dioctadec-11-enoyl, n-C18:1) + Phosphate  (periplasm)
   Genes: WP_092457036.1

119. Phospholipase A1 (phosphatidylethanolamine, n-C12:0) (periplasm) (PLIPA1E120pp)
   H2O + Phosphatidylethanolamine (didodecanoyl, n-C12:0) => 2-Acyl-sn-glycero-3-phosphoethanolamine (n-C12:0) + Dodecanoate (n-C12:0) + H+  (periplasm)

120. Phospholipase A1 (phosphatidylethanolamine, n-C14:0) (periplasm) (PLIPA1E140pp)
   H2O + Phosphatidylethanolamine (ditetradecanoyl, n-C14:0) => 2-Acyl-sn-glycero-3-phosphoethanolamine (n-C14:0) + H+ + Tetradecanoate (n-C14:0)  (periplasm)

121. Phospholipase A1 (phosphatidylethanolamine, n-C14:1) (periplasm) (PLIPA1E141pp)
   H2O + Phosphatidylethanolamine (ditetradec-7-enoyl, n-C14:1) => 2-Acyl-sn-glycero-3-phosphoethanolamine (n-C14:1) + H+ + Tetradecenoate (n-C14:1)  (periplasm)

122. Phospholipase A1 (phosphatidylethanolamine, n-C18:0) (periplasm) (PLIPA1E180pp), EC 3.1.1.32
   H2O + Phosphatidylethanolamine (dioctadecanoyl, n-C18:0) => 2-Acyl-sn-glycero-3-phosphoethanolamine (n-C18:0) + H+ + Octadecanoate (n-C18:0)  (periplasm)

123. Phospholipase A2 (phosphatidylethanolamine, n-C16:0) (periplasm) (PLIPA2E160pp)
   H2O + Phosphatidylethanolamine (dihexadecanoyl, n-C16:0) => 1-Acyl-sn-glycero-3-phosphoethanolamine (n-C16:0) + H+ + Hexadecanoate (n-C16:0)  (periplasm)

124. Lysophospholipase L1 (2-acylglycerophosphoethanolamine, n-C16:0) (periplasm) (LPLIPAL1E160pp)
   1-Acyl-sn-glycero-3-phosphoethanolamine (n-C16:0) + H2O => Sn-Glycero-3-phosphoethanolamine + H+ + Hexadecanoate (n-C16:0)  (periplasm)

125. Diacylglycerol kinase (n-C14:1) (DAGK141)
   1,2-Diacyl-sn-glycerol (ditetradec-7-enoyl, n-C14:1) + ATP => ADP + H+ + 1,2-ditetradec-7-enoyl-sn-glycerol 3-phosphate  (cytosol)

126. CDP-diacylglycerol synthetase (n-C14:1) (DASYN141), EC 2.7.7.41
   CTP + H+ + 1,2-ditetradec-7-enoyl-sn-glycerol 3-phosphate => CDP-1,2-ditetradec-7-enoylglycerol + Diphosphate  (cytosol)
   Genes: WP_092458324.1

127. Phosphatidate phosphatase (n-C14:1) (PAPA141)
   H2O + 1,2-ditetradec-7-enoyl-sn-glycerol 3-phosphate => 1,2-Diacyl-sn-glycerol (ditetradec-7-enoyl, n-C14:1) + Phosphate  (cytosol)
   Genes: WP_092457036.1

Genes: WP_092460565.1, WP_092459358.1, WP_092460092.1, WP_092459892.1, WP_092456525.1, WP_092458324.1, WP_092459054.1, WP_092456432.1, WP_092457036.1, WP_092458321.1, WP_092460022.1